EMBL GEMs Hydrogenophaga palleronii NBRC 102513: Arginine and proline metabolism
Organism: Hydrogenophaga palleronii NBRC 102513
28 reactions and 27 genes.
The model file names no subsystems; reactions are grouped by the subsystem or pathway that their identifiers have in BiGG, VMH, KEGG or MetaCyc, so a group may be only a fragment of its pathway.

1. Acetylornithine deacetylase (ACODA), EC 3.5.1.16
   N2-Acetyl-L-ornithine + H2O → Acetate + Ornithine  (cytosol)

2. Ornithine carbamoyltransferase (OCBT), EC 2.1.3.3
   Carbamoyl phosphate + Ornithine ⇌ L-Citrulline + H+ + Phosphate  (cytosol)
   Genes: WP_066269566.1

3. Argininosuccinate synthase (ARGSS), EC 6.3.4.5
   L-Aspartate + ATP + L-Citrulline → AMP + N(omega)-(L-Arginino)succinate + H+ + Diphosphate  (cytosol)
   Genes: WP_066273354.1

4. Argininosuccinate lyase (ARGSL), EC 4.3.2.1
   N(omega)-(L-Arginino)succinate ⇌ L-Arginine + Fumarate  (cytosol)
   Genes: WP_066273354.1 or WP_084360509.1

5. Arginine decarboxylase (ARGDC), EC 4.1.1.19
   L-Arginine + H+ → Agmatine + CO2  (cytosol)
   Genes: WP_066265863.1

6. Agmatinase (AGMT), EC 3.5.3.11
   Agmatine + H2O → Putrescine + Urea  (cytosol)
   Genes: WP_066272287.1

7. Putrescine Transaminase (PTRCTA), EC 2.6.1.82
   2-Oxoglutarate + Putrescine → 4-Aminobutanal + L-Glutamate  (cytosol)

8. Aminobutyraldehyde dehydrogenase (ABUTD), EC 1.2.1.3
   4-Aminobutanal + H2O + NAD+ → 4-Aminobutanoate + 2 H+ + NADH  (cytosol)
   Genes: WP_066270302.1

9. 4-aminobutyrate transaminase (ABTA), EC 2.6.1.19
   4-Aminobutanoate + 2-Oxoglutarate → L-Glutamate + Succinic semialdehyde  (cytosol)
   Genes: WP_066269569.1 or WP_066271212.1 or WP_066272308.1

10. N-acetylglutamate synthase (ACGS), EC 2.3.1.1
   Acetyl-CoA + L-Glutamate → N-Acetyl-L-glutamate + CoA + H+  (cytosol)
   Genes: WP_066265922.1 or WP_066268341.1

11. Acetylglutamate kinase (ACGK), EC 2.7.2.8
   N-Acetyl-L-glutamate + ATP → N-Acetyl-L-glutamyl 5-phosphate + ADP  (cytosol)
   Genes: WP_066267234.1

12. N-acetyl-g-glutamyl-phosphate reductase (AGPR), EC 1.2.1.38
   N-Acetyl-L-glutamate 5-semialdehyde + NADP+ + Phosphate ⇌ N-Acetyl-L-glutamyl 5-phosphate + H+ + NADPH  (cytosol)
   Genes: WP_066271709.1

13. Acetylornithine transaminase (ACOTA), EC 2.6.1.11
   N2-Acetyl-L-ornithine + 2-Oxoglutarate ⇌ N-Acetyl-L-glutamate 5-semialdehyde + L-Glutamate  (cytosol)
   Genes: WP_066269569.1

14. Glutamate 5-kinase (GLU5K), EC 2.7.2.11
   ATP + L-Glutamate → ADP + L-Glutamate 5-phosphate  (cytosol)
   Genes: WP_084360519.1

15. Glutamate-5-semialdehyde dehydrogenase (G5SD), EC 1.2.1.41
   L-Glutamate 5-phosphate + H+ + NADPH → L-Glutamate 5-semialdehyde + NADP+ + Phosphate  (cytosol)
   Genes: WP_066270701.1

16. L-glutamate 5-semialdehyde dehydratase (spontaneous) (G5SADs)
   L-Glutamate 5-semialdehyde → 1-Pyrroline-5-carboxylate + H+ + H2O  (cytosol)
   Genes: none (spontaneous)

17. 1-pyrroline-5-carboxylate dehydrogenase (P5CD), EC 1.5.1.12
   1-Pyrroline-5-carboxylate + 2 H2O + NAD+ → L-Glutamate + H+ + NADH  (cytosol)
   Genes: WP_066269865.1

18. Pyrroline-5-carboxylate reductase (P5CR), EC 1.5.1.2
   1-Pyrroline-5-carboxylate + 2 H+ + NADPH → NADP+ + L-Proline  (cytosol)
   Genes: WP_066267913.1

19. Proline dehydrogenase (PROD2), EC 1.5.99.8
   FAD + L-Proline → 1-Pyrroline-5-carboxylate + FADH2 + H+  (cytosol)
   Genes: WP_066269865.1

20. Succinate-semialdehyde dehydrogenase (NAD) (SSALx), EC 1.2.1.24
   H2O + NAD+ + Succinic semialdehyde → 2 H+ + NADH + Succinate  (cytosol)
   Genes: WP_066272070.1

21. Succinate-semialdehyde dehydrogenase (NADP) (SSALy), EC 1.2.1.79
   H2O + NADP+ + Succinic semialdehyde → 2 H+ + NADPH + Succinate  (cytosol)
   Genes: WP_066269357.1 or WP_066272070.1

22. L Arginine pyruvate transaminase (ARUH), EC 2.6.1.84
   L-Arginine + Pyruvate ⇌ L-Alanine + 2-Oxoarginine  (cytosol)
   Genes: WP_066270401.1

23. Oxoarginine decarboxylase (OARGDC), EC 4.1.1.75
   H+ + 2-Oxoarginine → CO2 + 4-Guanidinobutanal  (cytosol)
   Genes: WP_066270301.1

24. 4 Guanidinobutanoate (GDBTALDH), EC 1.2.1.54
   H2O + NAD+ + 4-Guanidinobutanal → 2 H+ + NADH + 4 Guanidinobutanoate  (cytosol)
   Genes: WP_066272307.1

25. 4-Guanidinobutanoate amidinohydrolase (GUDBUTNAH), EC 3.5.3.7
   H2O + 4 Guanidinobutanoate → 4-Aminobutanoate + Urea  (cytosol)

26. Ornithine cyclodeaminase (ORNCD), EC 4.3.1.12
   Ornithine → Ammonium + L-Proline  (cytosol)
   Genes: WP_066272229.1

27. Aminopeptidase (pro-gly) (AMPTASEPG)
   H2O + L-Prolinylglycine → Glycine + L-Proline  (cytosol)
   Genes: WP_066265908.1 or WP_066273302.1

28. Carbamoyl-phosphate synthase (glutamine-hydrolysing) (CBPS), EC 6.3.5.5
   2 ATP + L-Glutamine + H2O + Bicarbonate → 2 ADP + Carbamoyl phosphate + L-Glutamate + 2 H+ + Phosphate  (cytosol)
   Genes: WP_066271431.1 or WP_066271438.1 or (WP_066271431.1 and WP_066271438.1)

Genes: WP_066269569.1, WP_066271212.1, WP_066272308.1, WP_066270302.1, WP_066267234.1, WP_066265922.1, WP_066268341.1, WP_066272287.1, WP_066271709.1, WP_066265908.1, WP_066273302.1, WP_066265863.1, WP_066273354.1, WP_084360509.1, WP_066270401.1, WP_066271431.1, WP_066271438.1, WP_066270701.1, WP_066272307.1, WP_084360519.1, WP_066270301.1, WP_066269566.1, WP_066272229.1, WP_066269865.1, WP_066267913.1, WP_066272070.1, WP_066269357.1